# Protein translocation > chloroplast > inner envelope TIC translocation system > TIC-20 complex > component Tic100

Organism: Ananas comosus
Source: MapMan bin assignment (PLAZA 5.0)

Genes assigned to this bin (1):
- LOC109723405 (protein TIC 100)

Identifier: 23.1.3.1.3
Parent bin: Protein translocation > chloroplast > inner envelope TIC translocation system > TIC-20 complex
